Organism: Leptospirillum ferriphilum YSK. Proteins placed by automatic annotation (unreviewed entries).

Sub-pathway: UDP-N-acetyl-alpha-D-glucosamine from N-acetyl-alpha-D-glucosamine 1-phosphate
Step 1 of 1: UDP-N-acetylglucosamine diphosphorylase (EC 2.7.7.23); glucosamine-1-phosphate N-acetyltransferase (EC 2.3.1.157). Genes: glmU (Y981_10595, A0A059Y0G0)
  N-acetyl-alpha-D-glucosamine 1-phosphate + UTP + H(+) = UDP-N-acetyl-alpha-D-glucosamine + diphosphate [RHEA:13509]
  alpha-D-glucosamine 1-phosphate + acetyl-CoA = N-acetyl-alpha-D-glucosamine 1-phosphate + CoA + H(+) [RHEA:13725]

Pathway: UDP-N-acetyl-alpha-D-glucosamine biosynthesis (nucleotide-sugar biosynthesis) in Leptospirillum ferriphilum YSK.
